Glycolysis / Gluconeogenesis in Sphaerochaeta coccoides DSM 17374
Subsystem of EMBL GEMs Sphaerochaeta coccoides DSM 17374, a genome-scale metabolic model of Sphaerochaeta coccoides DSM 17374. It holds 23 reactions and 25 genes.
The model file names no subsystems; reactions are grouped by the subsystem or pathway that their identifiers have in BiGG, VMH, KEGG or MetaCyc, so a group may be only a fragment of its pathway.

1. Alcohol dehydrogenase (ethanol, NADP) (ALCD2y), EC 1.1.1.1, 1.1.1.184, 1.1.1.2
   Ethanol + Nicotinamide adenine dinucleotide phosphate <-> Acetaldehyde + H+ + Nicotinamide adenine dinucleotide phosphate - reduced  (cytosol)
   Genes: WP_013740209.1

2. Enolase (ENO), EC 4.2.1.11
   D-Glycerate 2-phosphate <-> H2O + Phosphoenolpyruvate  (cytosol)
   Genes: WP_013739795.1

3. Pyruvate kinase (PYK), EC 2.7.1.40
   ADP + H+ + Phosphoenolpyruvate -> ATP + Pyruvate  (cytosol)
   Genes: WP_013738975.1 or WP_013740156.1

4. L-lactate dehydrogenase (LDH_L), EC 1.1.1.27
   L-Lactate + Nicotinamide adenine dinucleotide <-> H+ + Nicotinamide adenine dinucleotide - reduced + Pyruvate  (cytosol)
   Genes: WP_013740234.1

5. Pyruvate-ferredoxin oxidoreductase (POR_syn), EC 1.2.7.1, 1.2.7.11
   Coenzyme A + Pyruvate + 2 Oxidized ferredoxin -> Acetyl-CoA + CO2 + H+ + 2 Reduced ferredoxin  (cytosol)
   Genes: WP_013740396.1

6. Glucose-1-phosphatase (G1PPpp), EC 3.1.3.10
   D-Glucose 1-phosphate + H2O -> D-Glucose + Phosphate  (periplasm)
   Genes: WP_013739556.1

7. Glucose 6 phosphate isomerase (G6PI3), EC 5.3.1.9
   Beta D glucose 6 phosphate <-> D-Fructose 6-phosphate  (cytosol)
   Genes: WP_013740377.1

8. Phosphofructokinase (ppi-dependent (PFK_ppi), EC 2.7.1.90
   D-Fructose 6-phosphate + Diphosphate -> D-Fructose 1,6-bisphosphate + H+ + Phosphate  (cytosol)
   Genes: WP_013739509.1

9. Fructose-bisphosphate aldolase (FBA), EC 4.1.2.13
   D-Fructose 1,6-bisphosphate <-> Dihydroxyacetone phosphate + Glyceraldehyde 3-phosphate  (cytosol)
   Genes: WP_013739545.1 or WP_013740202.1

10. Triose-phosphate isomerase (TPI), EC 5.3.1.1
   Dihydroxyacetone phosphate <-> Glyceraldehyde 3-phosphate  (cytosol)
   Genes: WP_013739096.1 or WP_013739097.1

11. Glyceraldehyde-3-phosphate dehydrogenase (GAPD), EC 1.2.1.59
   Glyceraldehyde 3-phosphate + Nicotinamide adenine dinucleotide + Phosphate <-> 3-Phospho-D-glyceroyl phosphate + H+ + Nicotinamide adenine dinucleotide - reduced  (cytosol)
   Genes: WP_013738724.1 or WP_013739095.1

12. Glyceraldehyde-3-phosphate dehydrogenase (NAD(P)+) (phosphorylating) (GAPDi_nadp), EC 1.2.1.59
   3-Phospho-D-glyceroyl phosphate + H+ + Nicotinamide adenine dinucleotide phosphate - reduced -> Glyceraldehyde 3-phosphate + Nicotinamide adenine dinucleotide phosphate + Phosphate  (cytosol)
   Genes: WP_013739095.1

13. Phosphoglycerate kinase (PGK), EC 2.7.2.3
   3-Phospho-D-glycerate + ATP <-> 3-Phospho-D-glyceroyl phosphate + ADP  (cytosol)
   Genes: WP_013738725.1 or WP_013739096.1

14. Glucose-6-phosphate isomerase (PGI), EC 5.3.1.9
   D-Glucose 6-phosphate <-> D-Fructose 6-phosphate  (cytosol)
   Genes: WP_013740377.1

15. PEPCK re (PEPCK_re), EC 4.1.1.32
   GTP + Oxaloacetate -> CO2 + GDP + Phosphoenolpyruvate  (cytosol)
   Genes: WP_013739919.1

16. Phosphoglycerate mutase (PGM), EC 5.4.2.12
   D-Glycerate 2-phosphate <-> 3-Phospho-D-glycerate  (cytosol)
   Genes: WP_013739048.1 or WP_013739128.1

17. Glucose-6-phosphate phosphatase (G6PP), EC 3.1.3.9
   D-Glucose 6-phosphate + H2O -> D-Glucose + Phosphate  (cytosol)
   Genes: WP_013738957.1

18. Hexokinase (D-glucose:ATP) (HEX1), EC 2.7.1.2
   ATP + D-Glucose -> ADP + D-Glucose 6-phosphate + H+  (cytosol)
   Genes: WP_013738732.1 or WP_013739677.1 or WP_013740215.1

19. 1,4-alpha-glucan branching enzyme (glycogen -> bglycogen) (GLBRAN2), EC 2.4.1.18
   Glycogen -> Branching glycogen  (cytosol)

20. Glycogen phosphorylase (GLCP2), EC 2.4.1.1
   Branching glycogen + Phosphate -> D-Glucose 1-phosphate  (cytosol)
   Genes: WP_013738870.1

21. Glucose-1-phosphate adenylyltransferase (GLGC), EC 2.7.7.27
   ATP + D-Glucose 1-phosphate + H+ -> ADPglucose + Diphosphate  (cytosol)
   Genes: WP_013739556.1

22. Glycogen synthase (ADPGlc) (GLCS1), EC 2.4.1.21
   ADPglucose -> ADP + Glycogen + H+  (cytosol)
   Genes: WP_013739555.1

23. Glycogen phosphorylase (GLCP)
   Glycogen + Phosphate -> D-Glucose 1-phosphate  (cytosol)
   Genes: WP_013738870.1

Genes: WP_013740209.1, WP_013739795.1, WP_013739545.1, WP_013740202.1, WP_013739556.1, WP_013740377.1, WP_013738957.1, WP_013738724.1, WP_013739095.1, WP_013738870.1, WP_013739555.1, WP_013738732.1, WP_013739677.1, WP_013740215.1, WP_013740234.1, WP_013739919.1, WP_013739509.1, WP_013738725.1, WP_013739096.1, WP_013739048.1, WP_013739128.1, WP_013740396.1, WP_013738975.1, WP_013740156.1, WP_013739097.1